Organism: Paenibacillus apii. Proteins placed by automatic annotation (unreviewed entries).

Sub-pathway: D-glyceraldehyde 3-phosphate and glycerone phosphate from D-glucose
Step 2 of 4: glucose-6-phosphate isomerase (EC 5.3.1.9). Genes: pgi (G5B47_09375, A0A6M1PJS7)
  alpha-D-glucose 6-phosphate = beta-D-fructose 6-phosphate [RHEA:11816]
Step 3 of 4: 6-phosphofructokinase (EC 2.7.1.11). Genes: pfkA (G5B47_19115, A0A6M1PRZ3)
  beta-D-fructose 6-phosphate + ATP = beta-D-fructose 1,6-bisphosphate + ADP + H(+) [RHEA:16109]

Sub-pathway: D-glyceraldehyde 3-phosphate from glycerone phosphate
Step 1 of 1: triose-phosphate isomerase (EC 5.3.1.1). Genes: tpiA (G5B47_23225, A0A6M1PNX2)
  D-glyceraldehyde 3-phosphate = dihydroxyacetone phosphate [RHEA:18585]

Sub-pathway: pyruvate from D-glyceraldehyde 3-phosphate
Step 2 of 5: phosphoglycerate kinase (EC 2.7.2.3). Genes: pgk (G5B47_23230, A0A6M1PPU7)
  (2R)-3-phosphoglycerate + ATP = (2R)-3-phospho-glyceroyl phosphate + ADP [RHEA:14801]
Step 3 of 5: phosphoglycerate mutase (2,3-diphosphoglycerate-dependent) (EC 5.4.2.11); phosphoglycerate mutase (2,3-diphosphoglycerate-independent) (EC 5.4.2.12). Genes: gpmA (G5B47_14880, A0A6M1PMH6), gpmI (G5B47_23220, A0A6M1PRW9)
  (2R)-2-phosphoglycerate = (2R)-3-phosphoglycerate [RHEA:15901]
Step 4 of 5: phosphopyruvate hydratase (EC 4.2.1.11). Genes: eno (G5B47_23215, A0A6M1PNM7)
  (2R)-2-phosphoglycerate = phosphoenolpyruvate + H2O [RHEA:10164]
Step 5 of 5: pyruvate kinase (EC 2.7.1.40). Genes: pyk (G5B47_03910, A0A6M1PGB7), pyk (G5B47_11680, A0A6M1PLI3)
  pyruvate + ATP = phosphoenolpyruvate + ADP + H(+) [RHEA:18157]

Pathway: glycolysis (carbohydrate degradation) in Paenibacillus apii.
